One subsystem of EMBL GEMs Bacillus alkalitelluris 10368, a genome-scale metabolic model of Bacillus alkalitelluris 10368: 4 reactions and 3 genes.
The model file names no subsystems; reactions are grouped by the subsystem or pathway that their identifiers have in BiGG, VMH, KEGG or MetaCyc, so a group may be only a fragment of its pathway.

- DCMP + H+ + H2O <-> DUMP + Ammonium in the cytosol. DCMP deaminase (EC 3.5.4.12), encoded by WP_088074762.1.
- Cytosine + Alpha-D-Ribose 1-phosphate -> Cytidine + Phosphate in the cytosol. Pyrimidine-nucleoside phosphorylase (cytosine) (EC 2.4.2.2), encoded by WP_088077810.1.
- Cytidine + ITP -> CMP + H+ + IDP in the cytosol. ITP:cytidine 5'-phosphotransferase (EC 2.7.1.48), encoded by WP_088074724.1.
- ITP + Uridine -> H+ + IDP + UMP in the cytosol. Uridine kinase (ITP:Uridine) (EC 2.7.1.48), encoded by WP_088074724.1.

Genes: WP_088074762.1, WP_088074724.1, WP_088077810.1

Subsystem: Pyrimidine metabolism